Vesicle trafficking > ER export trafficking > protein cargo receptor activities > P24 GPI-anchor protein cargo receptor complex
Chenopodium quinoa, MapMan bin assignment (PLAZA 5.0)

Identifier: 22.1.2.1
Parent bin: Vesicle trafficking > ER export trafficking > protein cargo receptor activities
Child terms with annotated genes: Vesicle trafficking > ER export trafficking > protein cargo receptor activities > P24 GPI-anchor protein cargo receptor complex > component p24-beta (12); Vesicle trafficking > ER export trafficking > protein cargo receptor activities > P24 GPI-anchor protein cargo receptor complex > component p24-delta (7)

Vesicle trafficking > ER export trafficking > protein cargo receptor activities > P24 GPI-anchor protein cargo receptor complex > component p24-beta (12):
AUR62014997, AUR62025816, AUR62029124, AUR62029534, AUR62032396, AUR62032398, AUR62036475, LOC110684799, LOC110707023, LOC110712313, LOC110727309, LOC110738093

Vesicle trafficking > ER export trafficking > protein cargo receptor activities > P24 GPI-anchor protein cargo receptor complex > component p24-delta (7):
- AUR62005836
- AUR62024486
- AUR62042256
- LOC110694512 (transmembrane emp24 domain-containing protein p24delta3-like)
- LOC110706363 (transmembrane emp24 domain-containing protein p24delta9-like)
- LOC110707318 (transmembrane emp24 domain-containing protein p24delta7-like)
- LOC110725349 (transmembrane emp24 domain-containing protein p24delta5-like)
